Organism: Lotus japonicus
Source: MapMan bin assignment (MapMan store resource 543)

Regulatory factor (2):
lotjagi1g1v0215000, lotjagi1g1v0213000

Regulatory factor (5):
lotjagi2g1v0326400, lotjagi3g1v0404500, lotjagi3g1v0367000, lotjagi3g1v0390500_lc, lotjagi1g1v0797100

MapMan bin: Photosynthesis > photophosphorylation > photosystem II > photosynthetic acclimation > thylakoid grana stacking
Identifier: 1.1.1.5.4
Parent bin: Photosynthesis > photophosphorylation > photosystem II > photosynthetic acclimation
Child terms with annotated genes: Photosynthesis > photophosphorylation > photosystem II > photosynthetic acclimation > thylakoid grana stacking > regulatory factor (RIQ) (2); Photosynthesis > photophosphorylation > photosystem II > photosynthetic acclimation > thylakoid grana stacking > regulatory factor (CURT) (5)
